CTP biosynthesis via salvage pathway in Hippocampus comes

Class: Pyrimidine metabolism. Proteins placed by automatic annotation (unreviewed entries).

Sub-pathway: CTP from cytidine
Step 1 of 3: uridine/cytidine kinase (EC 2.7.1.48). Genes: ENSHCOG00000013076.1 (A0A3Q2XZ74), ENSHCOG00000004930.1 (A0A3Q2YP76), ENSHCOG00000008914.1 (A0A3Q2YSC7)
  uridine + ATP = UMP + ADP + H(+) [RHEA:16825]
  cytidine + ATP = CMP + ADP + H(+) [RHEA:24674]
Step 1 of 3: uridine/cytidine kinase (EC 2.7.1.48). Genes: ENSHCOG00000011439.1 (A0A3Q2XVV5), ENSHCOG00000001546.1 (A0A3Q2YJ76)
  cytidine + ATP = CMP + ADP + H(+) [RHEA:24674]
  uridine + ATP = UMP + ADP + H(+) [RHEA:16825]
